A KEGG organism pathway
Organism: Phragmites australis (common reed) (Eukaryotes > Plants > Monocots > Grass family)
Derived from the reference map by orthology, which does not show that the pathway is active here.

Reaction sequence 1
1) sn-Glycerol 3-phosphate => 1-Acyl-sn-glycerol 3-phosphate. sn-Glycerol 3-phosphate + Acyl-CoA <=> 1-Acyl-sn-glycerol 3-phosphate + CoA (R00851, EC 2.3.1.15). Catalysed by glycerol-3-phosphate O-acyltransferase: 133902997; glycerol-3-phosphate O-acyltransferase 3/4: 133890324, 133893452; glycerol-3-phosphate acyltransferase: 133883900, 133885256, 133886095, 133895719, 133898388, 133899888, 133900138, 133905012, 133906633, 133907986, 133908307, 133909023, 133909186, 133911295, 133916380, 133918209, 133920734, 133924773, 133929012, 133929818.
2) 1-Acyl-sn-glycerol 3-phosphate => Phosphatidate. Phosphatidate + CoA <=> 1-Acyl-sn-glycerol 3-phosphate + Acyl-CoA (R02241, EC 2.3.1.51). Catalysed by 1-acyl-sn-glycerol-3-phosphate acyltransferase: 133907685; lysocardiolipin and lysophospholipid acyltransferase: 133885600, 133908887, 133922054, 133929171; lysophospholipid acyltransferase: 133919503, 133921551; lysophosphatidic acid acyltransferase / lysophosphatidylinositol acyltransferase: 133886247, 133900026, 133906394; TAG lipase / steryl ester hydrolase / phospholipase A2 / LPA acyltransferase: 133908800, 133915178.
3) Phosphatidate => 1,2-Diacyl-sn-glycerol. Phosphatidate + H2O <=> 1,2-Diacyl-sn-glycerol + Orthophosphate (R02239, EC 3.1.3.4). Catalysed by phosphatidate phosphatase LPIN: 133884449, 133900514, 133929038; diacylglycerol diphosphate phosphatase / phosphatidate phosphatase: 133884788, 133895463, 133896086, 133897481, 133901689, 133918495.
4) 1,2-Diacyl-sn-glycerol => Triacylglycerol. Triacylglycerol + CoA <=> 1,2-Diacyl-sn-glycerol + Acyl-CoA (R02251, EC 2.3.1.20). Catalysed by diacylglycerol O-acyltransferase 1: 133883573, 133884769, 133926904; diacylglycerol O-acyltransferase 2, plant: 133921383, 133930345; diacylglycerol O-acyltransferase 3, plant: 133885517; diacylglycerol/phytol O-acyltransferase: 133902038, 133912071.

Reaction sequence 2
1) Triacylglycerol => 1,2-Diacyl-sn-glycerol. Triacylglycerol + H2O <=> 1,2-Diacyl-sn-glycerol + Fatty acid (R02250, EC 3.1.1.3). Catalysed by TAG lipase / steryl ester hydrolase / phospholipase A2 / LPA acyltransferase: 133908800, 133915178.
2) 1,2-Diacyl-sn-glycerol => 1-Acylglycerol. 1,2-Diacyl-sn-glycerol + H2O <=> 1-Acylglycerol + Fatty acid (R02687, EC 3.1.1.3). Catalysed by TAG lipase / steryl ester hydrolase / phospholipase A2 / LPA acyltransferase: 133908800, 133915178.
3) 1-Acylglycerol => Glycerol. 1-Acylglycerol + H2O <=> Glycerol + Fatty acid (R01351, EC 3.1.1.23). Catalysed by acylglycerol lipase: 133890329, 133890736, 133897264, 133902480, 133910152, 133910153, 133913178, 133914573.

Reaction sequence 3 (genes listed for only part of it)
1) D-Glucose 1-phosphate => UDP-glucose. UTP + D-Glucose 1-phosphate <=> Diphosphate + UDP-glucose (R00289, EC 2.7.7.9). Catalysed by UTP---glucose-1-phosphate uridylyltransferase: 133884476.
2) UDP-glucose => UDP-6-sulfoquinovose. UDP-glucose + Sulfite <=> UDP-6-sulfoquinovose + H2O (R05775, EC 3.13.1.1). Catalysed by UDP-sulfoquinovose synthase: 133884376.
3) UDP-6-sulfoquinovose + 1,2-Diacyl-sn-glycerol => Sulfoquinovosyldiacylglycerol. Reaction R06867. No gene is listed for this step.

Further reactions
* sn-Glycerol 3-phosphate => Glycerol. sn-Glycerol 3-phosphate + H2O <=> Glycerol + Orthophosphate (R00841, EC 3.1.3.21). Catalysed by (DL)-glycerol-3-phosphatase: 133896455, 133899217.
* Glycerol => sn-Glycerol 3-phosphate. ATP + Glycerol <=> ADP + sn-Glycerol 3-phosphate (R00847, EC 2.7.1.30). Catalysed by glycerol kinase: 133925106.
* 1,2-Diacyl-sn-glycerol => Phosphatidate. ATP + 1,2-Diacyl-sn-glycerol <=> ADP + Phosphatidate (R02240, EC 2.7.1.107). Catalysed by diacylglycerol kinase (ATP): 133887954, 133895822, 133899401, 133904891, 133905021, 133906180, 133906354, 133912717, 133915927, 133919957, 133921050, 133922083, 133925065.
* 1,2-Diacyl-3-beta-D-galactosyl-sn-glycerol => Digalactosyl-diacylglycerol. 1,2-Diacyl-3-beta-D-galactosyl-sn-glycerol + UDP-alpha-D-galactose <=> Digalactosyl-diacylglycerol + UDP (R04469, EC 2.4.1.241). Catalysed by digalactosyldiacylglycerol synthase: 133886605, 133900344, 133911903, 133912144, 133916435, 133919048, 133924189.
* Digalactosyl-diacylglycerol => 1,2-Diacyl-3-beta-D-galactosyl-sn-glycerol. Digalactosyl-diacylglycerol + H2O <=> 1,2-Diacyl-3-beta-D-galactosyl-sn-glycerol + D-Galactose (R04470, EC 3.2.1.22). Catalysed by alpha-galactosidase: 133892587, 133892780, 133901507, 133903448, 133903583, 133907353.
* 1,2-Diacyl-3-beta-D-galactosyl-sn-glycerol => 1,2-Diacyl-3-O-[beta-D-galactosyl-(1->6)-beta-D-galactosyl]-sn-glycerol. 2 1,2-Diacyl-3-beta-D-galactosyl-sn-glycerol <=> 1,2-Diacyl-3-O-[beta-D-galactosyl-(1->6)-beta-D-galactosyl]-sn-glycerol + 1,2-Diacyl-sn-glycerol (R04472, EC 2.4.1.184). Catalysed by galactolipid galactosyltransferase: 133886660.
* 1,2-Diacyl-sn-glycerol => 1,2-Diacyl-3-beta-D-galactosyl-sn-glycerol. UDP-alpha-D-galactose + 1,2-Diacyl-sn-glycerol <=> UDP + 1,2-Diacyl-3-beta-D-galactosyl-sn-glycerol (R02691, EC 2.4.1.46). Catalysed by 1,2-diacylglycerol 3-beta-galactosyltransferase: 133897349, 133899221, 133901688, 133920017, 133920772.
* 1,2-Diacyl-sn-glycerol => Triacylglycerol. Phospholipid + 1,2-Diacyl-sn-glycerol <=> Lysophospholipid + Triacylglycerol (R05333, EC 2.3.1.158). Catalysed by phospholipid:diacylglycerol acyltransferase: 133901737.
* D-Glyceraldehyde <=> D-Glycerate. D-Glyceraldehyde + NAD+ + H2O <=> D-Glycerate + NADH + H+ (R01752, EC 1.2.1.3). Catalysed by aldehyde dehydrogenase (NAD+): 133886236, 133890706, 133900844, 133919421, 133920449, 133921316, 133923597, 133926658, 133930464; aldehyde dehydrogenase family 7 member A1: 133901636.
* D-Glycerate => 3-Phospho-D-glycerate. ATP + D-Glycerate <=> ADP + 3-Phospho-D-glycerate (R01514, EC 2.7.1.31). Catalysed by D-glycerate 3-kinase: 133908492, 133918165.
* Glycerol <=> D-Glyceraldehyde. Glycerol + NADP+ <=> D-Glyceraldehyde + NADPH + H+ (R01041, EC 1.1.1.2). Catalysed by alcohol dehydrogenase (NADP+): 133909146, 133924474, 133929004, 133929005, 133929070.

Name of this pathway: Glycerolipid metabolism - Phragmites australis (common reed)
KEGG pathway paua00561
Class: Metabolism > Lipid metabolism

Modules complete in this genome
* Acylglycerol degradation (M00098)
* Triacylglycerol biosynthesis (M00089)
